Organism: Oropetium thomaeum
Source: OthomaeumCyc enzyme list, placed on PMN pathways by enzyme name (computationally predicted pathway/genome database)

Reaction steps:
1. (indol-3-yl)acetate + L-phenylalanine + ATP => H+ + indole-3-acetyl-phenylalanine + AMP + diphosphate (EC 6.3)
   enzyme: indole-3-acetyl-phenylalanine synthetase, encoded by Oropetium_20150105_18544, Oropetium_20150105_10249, Oropetium_20150105_28172, Oropetium_20150105_21580, Oropetium_20150105_03456, Oropetium_20150105_10749, Oropetium_20150105_16718, Oropetium_20150105_12621
2. (indol-3-yl)acetate + L-valine + ATP => H+ + indole-3-acetyl-valine + AMP + diphosphate (EC 6.3)
   enzyme: indole-3-acetyl-valine synthetase, encoded by Oropetium_20150105_18544, Oropetium_20150105_28172, Oropetium_20150105_03456, Oropetium_20150105_16718, Oropetium_20150105_12621
3. (indol-3-yl)acetate + L-glutamine + ATP => H+ + indole-3-acetyl-glutamine + AMP + diphosphate (EC 6.3)
   enzyme: indole-3-acetyl-glutamine synthetase, encoded by Oropetium_20150105_18544, Oropetium_20150105_10249, Oropetium_20150105_28172, Oropetium_20150105_21580, Oropetium_20150105_03456, Oropetium_20150105_10749
   follows step 1
4. (indol-3-yl)acetate + L-glutamate + ATP => H+ + indole-3-acetyl-glutamate + AMP + diphosphate (EC 6.3)
   enzyme: indole-3-acetyl-glutamate synthetase, encoded by Oropetium_20150105_18544, Oropetium_20150105_10249, Oropetium_20150105_28172, Oropetium_20150105_21580, Oropetium_20150105_03456, Oropetium_20150105_10749, Oropetium_20150105_16718, Oropetium_20150105_12621
   follows step 1, 2
5. (indol-3-yl)acetate + L-aspartate + ATP => H+ + indole-3-acetyl-L-aspartate + AMP + diphosphate (EC 6.3)
   enzyme: indole-3-acetyl-aspartate synthetase, encoded by Oropetium_20150105_18544, Oropetium_20150105_10249, Oropetium_20150105_28172, Oropetium_20150105_21580, Oropetium_20150105_03456, Oropetium_20150105_10749, Oropetium_20150105_16718, Oropetium_20150105_12621
   follows step 1, 2, 3
6. (indol-3-yl)acetate + L-alanine + ATP => H+ + indole-3-acetyl-L-alanine + AMP + diphosphate (EC 6.3)
   enzyme: indole-3-acetyl-alanine synthetase, encoded by Oropetium_20150105_18544, Oropetium_20150105_10249, Oropetium_20150105_28172, Oropetium_20150105_21580, Oropetium_20150105_03456
   follows step 1, 2, 3, 4
7. (indol-3-yl)acetate + L-leucine + ATP => H+ + indole-3-acetyl-L-leucine + diphosphate + AMP (EC 6.3)
   no enzyme is linked to this step in the database
   follows step 1, 2, 3, 4, 5

Genes (8): Oropetium_20150105_18544, Oropetium_20150105_10249, Oropetium_20150105_28172, Oropetium_20150105_21580, Oropetium_20150105_03456, Oropetium_20150105_10749, Oropetium_20150105_16718, Oropetium_20150105_12621

This is the pathway indole-3-acetate inactivation VIII

Identifier: PWY-6219
Synonyms: IAA-amino acid conjugate biosynthesis; indole-3-acetyl-amino acid conjugate biosynthesis; IAA-amide conjugate biosynthesis
Pathway class: Indole-3-acetate Inactivation
Evidence in the reference record: experimental
References: PMID 15659623

Summary (from the reference record of this pathway):
Indole-3-acetic acid (IAA), a prevalent form of auxin, is an important phytohormone that affects many aspects of plant development throughout the whole plant life cycle. IAA also plays a crucial role in allowing plants to respond to the biotic and abiotic stimuli they encounter [PMID 15749753]. IAA is subject to a number of biochemical modifications that regulate its activity and allow plants to fine tune their levels of active auxin [PMID 15749753]. IAA can be conjugated to a number of amino acids through the activity of enzymes with structural similarity to the firefly luciferase family of adenylate forming enzymes [PMID 15659623]. Some of these amino acid modifications can be reversed through the activity of amido hydrolases [PMID 7792259, 10072397], suggesting that some compounds, such as IAA-alanine and IAA-leucine, are storage forms of auxin that can be metabolized to contribute to the pool of free auxin [PMID 15659623]. Other IAA-amino acid conjugates, such as IAA-aspartate, are targeted for further breakdown ([PMID 9733548] (see indole-3-acetate degradation IV) and act as intermediates in IAA catabolic pathways. Given the importance of auxin homeostatic maintenance, the transcripts encoding several IAA-amido synthetases are up-regulated in response to applications of free auxin (rev in [PMID 15659623]). Together with an array of other IAA-based modification pathways (see superpathway of indole-3-acetate conjugate biosynthesis), IAA-amino acid conjugation appears to play a vital role in regulating the active levels of a potent phytohormone.
